A KEGG organism pathway
Organism: Capnocytophaga ochracea (Prokaryotes > Bacteria > Bacteroidota > Capnocytophaga)
Derived from the reference map by orthology, which does not show that the pathway is active here.
Only part of this genome's gene assignments is listed here.

Reaction sequence 1 (genes listed for only part of it):
Step 1: L-Aspartate => 4-Phospho-L-aspartate. ATP + L-Aspartate <=> ADP + 4-Phospho-L-aspartate (R00480, EC 2.7.2.4). Catalysed by aspartate kinase: Coch_0283; bifunctional aspartokinase / homoserine dehydrogenase 1: Coch_0411.
Step 2: 4-Phospho-L-aspartate => L-Aspartate 4-semialdehyde. L-Aspartate 4-semialdehyde + Orthophosphate + NADP+ <=> 4-Phospho-L-aspartate + NADPH + H+ (R02291, EC 1.2.1.11). Catalysed by aspartate-semialdehyde dehydrogenase: Coch_1863.
Step 3: L-Aspartate 4-semialdehyde <=> L-Homoserine. L-Homoserine + NAD+ <=> L-Aspartate 4-semialdehyde + NADH + H+ (R01773, EC 1.1.1.3). Catalysed by bifunctional aspartokinase / homoserine dehydrogenase 1: Coch_0411. Alternatively: L-Homoserine + NADP+ <=> L-Aspartate 4-semialdehyde + NADPH + H+ (R01775, EC 1.1.1.3). Catalysed by bifunctional aspartokinase / homoserine dehydrogenase 1: Coch_0411.
Step 4: L-Homoserine => O-Phospho-L-homoserine. Reaction R01771.
Step 5: O-Phospho-L-homoserine => L-Threonine. Reaction R01466.

Reaction sequence 2:
Step 1: L-Serine + L-Homocysteine => L-Cystathionine. L-Serine + L-Homocysteine <=> L-Cystathionine + H2O (R01290, EC 4.2.1.22). Catalysed by cystathionine beta-synthase: Coch_1829.
Step 2: L-Cystathionine <=> L-Cysteine. L-Cystathionine + H2O <=> L-Cysteine + Ammonia + 2-Oxobutanoate (R01001, EC 4.4.1.1). Catalysed by cystathionine gamma-lyase / homocysteine desulfhydrase: Coch_1685.

Further reactions:
- Glycine <=> L-Serine. 5,10-Methylenetetrahydrofolate + Glycine + H2O <=> Tetrahydrofolate + L-Serine (R00945, EC 2.1.2.1). Catalysed by glycine hydroxymethyltransferase: Coch_1617.
- L-Serine => Pyruvate. L-Serine <=> Pyruvate + Ammonia (R00220, EC 4.3.1.17, 4.3.1.19). Catalysed by L-serine dehydratase: Coch_2109; threonine dehydratase: Coch_0944.
- 3-Phosphonooxypyruvate <=> O-Phospho-L-serine. O-Phospho-L-serine + 2-Oxoglutarate <=> 3-Phosphonooxypyruvate + L-Glutamate (R04173, EC 2.6.1.52). Catalysed by phosphoserine aminotransferase: Coch_1962.
- Dihydrolipoylprotein => Lipoylprotein. Dihydrolipoylprotein + NAD+ <=> Lipoylprotein + NADH + H+ (R03815, EC 1.8.1.4). Catalysed by dihydrolipoyl dehydrogenase: Coch_2155, Coch_2179.
- L-Threonine <=> Glycine. L-Threonine <=> Glycine + Acetaldehyde (R00751, EC 4.1.2.48). Catalysed by threonine aldolase: Coch_0102.
- Glycine <=> L-2-Amino-3-oxobutanoic acid. Acetyl-CoA + Glycine <=> CoA + L-2-Amino-3-oxobutanoic acid (R00371, EC 2.3.1.29). Catalysed by glycine C-acetyltransferase: Coch_1830.
- Glycine <=> L-Allothreonine. L-Allothreonine <=> Glycine + Acetaldehyde (R06171, EC 4.1.2.48). Catalysed by threonine aldolase: Coch_0102.
- L-Threonine => 2-Oxobutanoate. L-Threonine <=> 2-Oxobutanoate + Ammonia (R00996, EC 4.3.1.19). Catalysed by threonine dehydratase: Coch_0944.
- L-Serine => L-Cysteine. L-Serine + Hydrogen sulfide <=> L-Cysteine + H2O (R00891, EC 4.2.1.22). Catalysed by cystathionine beta-synthase: Coch_1829.
- L-Serine => Phosphatidylserine. CDP-diacylglycerol + L-Serine <=> CMP + Phosphatidylserine (R01800, EC 2.7.8.8). Catalysed by CDP-diacylglycerol---serine O-phosphatidyltransferase: Coch_2102.
- D-Glycerate <=> Hydroxypyruvate. D-Glycerate + NAD+ <=> Hydroxypyruvate + NADH + H+ (R01388, EC 1.1.1.29). Catalysed by glycerate dehydrogenase: Coch_1961.
- 2-Phospho-D-glycerate <=> 3-Phospho-D-glycerate (R01518, EC 5.4.2.11). Catalysed by 2,3-bisphosphoglycerate-dependent phosphoglycerate mutase: Coch_2111.

Other genes on the map:
- Coch_0187: glycine cleavage system H protein [K02437]

The pathway described above: Glycine, serine and threonine metabolism - Capnocytophaga ochracea
KEGG pathway coc00260
Class: Metabolism > Amino acid metabolism
